RNA processing > RNA modification > N6-threonylcarbamoylation > KEOPS/EKC threonylcarbamoyl-AMP synthase complex > component CGI121
Punica granatum, MapMan bin assignment (PLAZA 5.0)

Identifier: 16.5.2.2.3
Parent bin: RNA processing > RNA modification > N6-threonylcarbamoylation > KEOPS/EKC threonylcarbamoyl-AMP synthase complex

Genes assigned to this bin (1):
- PGR142G1116
